Organism: Bos taurus

Receptors in cell-cell communication lists:
- EPHA1: listed by ConnectomeDB2025; inferred from the human pair; PMID 22568954
- EPHA10: listed by ConnectomeDB2025; inferred from the human pair; PMID 15777695
- EPHA2: listed by ConnectomeDB2025; inferred from the human pair; PMID 12907451, 15777695, 22568954
- EPHA3: listed by ConnectomeDB2025; inferred from the human pair; PMID 22568954, 24348920
- EPHA4: listed by ConnectomeDB2025; inferred from the human pair; PMID 12496762, 22568954
- EPHA5: listed by ConnectomeDB2025; inferred from the human pair; PMID 10516308, 22568954
- EPHA6: listed by ConnectomeDB2025; inferred from the human pair; PMID 22568954
- EPHA7: listed by ConnectomeDB2025; inferred from the human pair; PMID 10366629, 22568954
- EPHA8: listed by ConnectomeDB2025; inferred from the human pair; PMID 22568954
- EPHB2: listed by ConnectomeDB2025; inferred from the human pair; PMID 22568954

Ligand: EFNA3